S-adenosylmethioninamine biosynthesis in Marinobacter nitratireducens

Class: Amine and polyamine biosynthesis. Proteins placed by automatic annotation (unreviewed entries).

Sub-pathway: S-adenosylmethioninamine from S-adenosyl-L-methionine
Step 1 of 1: adenosylmethionine decarboxylase (EC 4.1.1.50). Genes: speD (D777_02744, A0A072N0Q3)
  S-adenosyl-L-methionine + H(+) = S-adenosyl 3-(methylsulfanyl)propylamine + CO2 [RHEA:15981]
